# Viral life cycle - HIV-1 - Trematomus bernacchii (emerald rockcod)
KEGG pathway tben03250
Organism: Trematomus bernacchii (emerald rockcod) (Eukaryotes > Animals > Fishes > other Teleostei)
Projected from a reference pathway through KEGG orthologs, so not all of it need apply to this organism.
Class: Genetic Information Processing > Information processing in viruses

Interactions and regulation (reference wiring, genes placed by orthology)
* hgs binds tsg101a.
* ran binds xpo1b/xpo1a.
* aff4 binds cdk9, ccnt1/ccnt2a, 117492783 [ELL] and mllt3/mllt1a.
* cdk9 phosphorylates nelfa/nelfb/nelfcd and supt4h1/supt5h.

Genes
* furina (117471797): furin (paired basic amino acid cleaving enzyme) a [K01349; EC 3.4.21.75]
* furinb (117491586): furin (paired basic amino acid cleaving enzyme) b [K01349; EC 3.4.21.75]
* cdk9 (117478835): cyclin-dependent kinase 9 [K02211; EC 2.7.11.22, 2.7.11.23]
* ppiaa (117472872): peptidyl-prolyl cis-trans isomerase A [K03767; EC 5.2.1.8]
* 117476464: peptidyl-prolyl cis-trans isomerase-like [K03767; EC 5.2.1.8]
* 117476467: peptidyl-prolyl cis-trans isomerase-like [K03767; EC 5.2.1.8]
* 117469825: C-C chemokine receptor type 5 [K04180]
* 117480281: C-C chemokine receptor type 5 [K04180]
* 117480282: C-C chemokine receptor type 5 [K04180]
* 117485871: C-X-C chemokine receptor type 4 [K04189]
* 117488395: C-X-C chemokine receptor type 4 [K04189]
* crebbpa (117474575): CREB-binding protein isoform X1 [K04498; EC 2.3.1.48]
* 117486404: LOW QUALITY PROTEIN: histone lysine acetyltransferase CREBBP-like [K04498; EC 2.3.1.48]
* 117486411: LOW QUALITY PROTEIN: histone acetyltransferase p300-like [K04498; EC 2.3.1.48]
* 117492467: LOW QUALITY PROTEIN: histone lysine acetyltransferase CREBBP-like [K04498; EC 2.3.1.48]
* ep300b (117492771): LOW QUALITY PROTEIN: histone acetyltransferase p300 [K04498; EC 2.3.1.48]
* kat2b (117478055): histone acetyltransferase KAT2B [K06062; EC 2.3.1.48]
* kat2a (117493035): histone acetyltransferase KAT2A [K06062; EC 2.3.1.48]
* cd4-1 (117494722): T-cell surface glycoprotein CD4 [K06454]
* ran (117489192): GTP-binding nuclear protein Ran [K07936]
* pin1 (117482375): peptidyl-prolyl cis-trans isomerase NIMA-interacting 1 [K09578; EC 5.2.1.8]
* map1aa (117471515): microtubule-associated protein 1 [K10429]
* map1sa (117472215): microtubule-associated protein 1 [K10429]
* map1b (117476604): microtubule-associated protein 1 [K10429]
* 117477216: microtubule-associated protein 1 [K10429]
* map1ab (117497272): microtubule-associated protein 1 [K10429]
* smarcb1a (117472368): SWI/SNF-related matrix-associated actin-dependent regulator of chromatin subfamily B member 1-A [K11648]
* 117484742: SWI/SNF-related matrix-associated actin-dependent regulator of chromatin subfamily B member 1-like [K11648]
* ranbp2 (117485684): LOW QUALITY PROTEIN: E3 SUMO-protein ligase RanBP2 [K12172; EC 2.3.2.-]
* hgs (117492244): hepatocyte growth factor-regulated tyrosine kinase substrate isoform X1 [K12182]
* tsg101a (117491621): tumor susceptibility 101a [K12183]
* 117484206: charged multivesicular body protein 4b-like [K12194]
* 117493957: charged multivesicular body protein 4b [K12194]
* 117494375: charged multivesicular body protein 4b-like [K12194]
* chmp6b (117473904): charged multivesicular body protein 6 [K12195]
* 117492911: charged multivesicular body protein 6-like [K12195]
* vps4a (117484207): vacuolar protein sorting-associated protein 4A isoform X1 [K12196]
* vps4b (117488386): vacuolar protein sorting-associated protein 4B isoform X1 [K12196]
* 117495278: vacuolar protein sorting-associated protein 4B-like [K12196]
* pdcd6ip (117478288): programmed cell death 6-interacting protein isoform X1 [K12200]
* xpo1b (117476233): LOW QUALITY PROTEIN: exportin-1 [K14290]
* xpo1a (117481846): exportin-1 [K14290]
* nup153 (117477833): nuclear pore complex protein Nup153 [K14296]
* 117471746: cleavage and polyadenylation specificity factor subunit 6/7 [K14398]
* cpsf6 (117484873): cleavage and polyadenylation specificity factor subunit 6/7 [K14398]
* 117475437: interferon-induced GTP-binding protein Mx-like isoform X1 [K14754]
* supt4h1 (117469248): transcription elongation factor SPT4 [K15171]
* supt5h (117477006): transcription elongation factor SPT5 [K15172]
* nelfa (117498102): negative elongation factor A [K15179]
* nelfb (117487645): negative elongation factor B [K15180]
* nelfcd (117489936): negative elongation factor C/D [K15181]
* 117492783: RNA polymerase II elongation factor ELL-like [K15183]
* aff4 (117490247): AF4/FMR2 family member 4 [K15185]
* mllt3 (117482688): protein AF-9 isoform X1 [K15187]
* mllt1a (117495765): protein ENL [K15187]
* ccnt1 (117483455): cyclin T [K15188]
* ccnt2a (117485639): cyclin T [K15188]
* 117479462: protein bicaudal D homolog 2-like [K18739]
* 117483088: protein bicaudal D homolog 1-like [K18739]
* zgc:162200 (117483511): protein bicaudal D homolog 2 [K18739]
* 117489416: protein bicaudal D homolog 2-like isoform X1 [K18739]
* bicd1a (117491277): protein bicaudal D homolog 1 isoform X1 [K18739]
* samhd1a (117479409): deoxynucleoside triphosphate triphosphohydrolase SAMHD1 [K22544; EC 3.1.5.-]
* psip1a (117482239): PC4 and SFRS1-interacting protein [K25057]
* serinc5 (117475969): serine incorporator 5 [K25655]
* 117475481: serine incorporator 1-like [K25661]
* 117475483: serine incorporator 1-like [K25661]
* serinc3 (117493079): serine incorporator 1 [K25661]
* fez1 (117472114): fasciculation and elongation protein zeta-1 [K25663]
* mdfic (117483070): MyoD family inhibitor domain-containing protein [K27688]
